LPS lipid A biosynthesis in Arthrobacter globiformis NBRC 12137

Class: Bacterial outer membrane biogenesis. Proteins placed by automatic annotation (unreviewed entries).

Member: UDP-N-acetylglucosamine diphosphorylase (EC 2.7.7.23); glucosamine-1-phosphate N-acetyltransferase (EC 2.3.1.157). Genes: glmU (ARGLB_043_00120, H0QLB5)
  N-acetyl-alpha-D-glucosamine 1-phosphate + UTP + H(+) = UDP-N-acetyl-alpha-D-glucosamine + diphosphate [RHEA:13509]
  alpha-D-glucosamine 1-phosphate + acetyl-CoA = N-acetyl-alpha-D-glucosamine 1-phosphate + CoA + H(+) [RHEA:13725]
